KBase model GCF_000759535.1: Transport
Organism: Pseudomonas cremoricolorata
73 reactions and 73 genes.
The model file names no subsystems; reactions are grouped by the subsystem or pathway that their identifiers have in BiGG, VMH, KEGG or MetaCyc, so a group may be only a fragment of its pathway.

1. L-methionine R-oxide transport via ABC system
   H2O [cytosol] + ATP [cytosol] + L-methionine R-oxide [extracellular space] => ADP [cytosol] + Phosphate [cytosol] + H+ [cytosol] + L-methionine R-oxide [cytosol]
   Genes: LK03_RS06480 and LK03_RS04925 and LK03_RS06475

2. Lead (Pb+2) ABC transporter
   H2O [cytosol] + ATP [cytosol] + Pb [cytosol] => ADP [cytosol] + Phosphate [cytosol] + H+ [cytosol] + Pb [extracellular space]
   Genes: LK03_RS08620 and LK03_RS04805

3. glycine transport in/out via proton symport, EC 2.A.3.1.-
   Glycine [extracellular space] + H+ [extracellular space] <=> Glycine [cytosol] + H+ [cytosol]
   Genes: LK03_RS08355

4. oligopeptide-transporting ATPase, EC 3.6.3.23, 3.A.1.5.-
   H2O [cytosol] + ATP [cytosol] + L-alanylglycine [extracellular space] => ADP [cytosol] + Phosphate [cytosol] + H+ [cytosol] + L-alanylglycine [cytosol]
   Genes: LK03_RS14370 or LK03_RS14365 or (LK03_RS01760 and LK03_RS01765 and LK03_RS05455 and LK03_RS01775) or LK03_RS14355

5. Dipeptide transport via ABC system (ala-thr), EC 3.A.1.5.-
   H2O [cytosol] + ATP [cytosol] + ala-L-Thr-L [extracellular space] => ADP [cytosol] + Phosphate [cytosol] + H+ [cytosol] + ala-L-Thr-L [cytosol]
   Genes: LK03_RS14370 or LK03_RS14365 or (LK03_RS01765 and LK03_RS01760 and LK03_RS05455 and LK03_RS01775) or LK03_RS14355

6. phosphate ABC transporter permease protein
   PPi [cytosol] + H+ [cytosol] => PPi [extracellular space] + H+ [extracellular space]
   Genes: LK03_RS01290

7. Dipeptide transport via ABC system (ala-glu), EC 3.A.1.5.-
   H2O [cytosol] + ATP [cytosol] + ala-L-glu-L [extracellular space] => ADP [cytosol] + Phosphate [cytosol] + H+ [cytosol] + ala-L-glu-L [cytosol]
   Genes: LK03_RS14370 or LK03_RS14365 or (LK03_RS01760 and LK03_RS01765 and LK03_RS05455 and LK03_RS01775) or LK03_RS14355

8. salicin transport via PEP:Pyr PTS
   Phosphoenolpyruvate [cytosol] + Salicin [extracellular space] <=> Pyruvate [cytosol] + Salicin-6P [cytosol]
   Genes: LK03_RS09495

9. Branched chain amino acid:H+ symporter (Leucine)
   H+ [extracellular space] + L-Leucine [extracellular space] <=> H+ [cytosol] + L-Leucine [cytosol]
   Genes: LK03_RS13905

10. oligopeptide-transporting ATPase, EC 3.6.3.23, 3.A.1.5.-
   H2O [cytosol] + ATP [cytosol] + Cys-Gly [extracellular space] => ADP [cytosol] + Phosphate [cytosol] + H+ [cytosol] + Cys-Gly [cytosol]
   Genes: LK03_RS14370 or LK03_RS14365 or (LK03_RS01760 and LK03_RS01765 and LK03_RS05455 and LK03_RS01775) or LK03_RS14355

11. Ammonia transport via diffusion
   NH3 [extracellular space] <=> NH3 [cytosol]
   Genes: LK03_RS06740

12. hexanesulfonate transport via ABC system
   H2O [cytosol] + ATP [cytosol] + hexanesulfonate [extracellular space] => ADP [cytosol] + Phosphate [cytosol] + H+ [cytosol] + hexanesulfonate [cytosol]
   Genes: LK03_RS05035 and LK03_RS05030 and LK03_RS17830 and LK03_RS05045

13. transport of malonate [extraorganism-cytosol](secondary symport)
   Malonate [extracellular space] + Na+ [extracellular space] <=> Malonate [cytosol] + Na+ [cytosol]
   Genes: LK03_RS00130 and LK03_RS00135

14. oligopeptide-transporting ATPase, EC 3.6.3.23, 3.A.1.5.-
   H2O [cytosol] + ATP [cytosol] + Gly-Met [extracellular space] => ADP [cytosol] + Phosphate [cytosol] + H+ [cytosol] + Gly-Met [cytosol]
   Genes: LK03_RS14370 or LK03_RS14365 or (LK03_RS01760 and LK03_RS01765 and LK03_RS05455 and LK03_RS01775) or LK03_RS14355

15. Proline-specific permease
   H+ [extracellular space] + GABA [extracellular space] <=> H+ [cytosol] + GABA [cytosol]
   Genes: LK03_RS02875 and LK03_RS18560 and LK03_RS10190 and LK03_RS19305 and LK03_RS04240

16. cytochrome oxidase bo3 (ubiquinol-8: 2.5 protons)
   0.5 O2 [cytosol] + 2.5 H+ [cytosol] + Ubiquinol-8 [cytosol] => H2O [cytosol] + 2.5 H+ [extracellular space] + Ubiquinone-8 [cytosol]
   Genes: LK03_RS02025 or LK03_RS02015 or LK03_RS02010 or LK03_RS02020 or (LK03_RS08845 and LK03_RS08850) or LK03_RS13860 or (LK03_RS09900 and LK03_RS09905)

17. Hexadecanoate transport via proton symport
   H+ [extracellular space] + Palmitate [extracellular space] <=> H+ [cytosol] + Palmitate [cytosol]
   Genes: LK03_RS21355

18. oligopeptide-transporting ATPase, EC 3.6.3.23, 3.A.1.5.-
   H2O [cytosol] + ATP [cytosol] + ala-L-asp-L [extracellular space] => ADP [cytosol] + Phosphate [cytosol] + H+ [cytosol] + ala-L-asp-L [cytosol]
   Genes: LK03_RS14370 or LK03_RS14365 or (LK03_RS01765 and LK03_RS01760 and LK03_RS05455 and LK03_RS01775) or LK03_RS14355

19. Branched chain amino acid:H+ symporter (Isoleucine)
   H+ [extracellular space] + L-Isoleucine [extracellular space] <=> H+ [cytosol] + L-Isoleucine [cytosol]
   Genes: LK03_RS13905

20. Gly-Phe ABC transporters, EC 3.A.1.5.-
   H2O [cytosol] + ATP [cytosol] + Gly-Phe [extracellular space] => ADP [cytosol] + Phosphate [cytosol] + H+ [cytosol] + Gly-Phe [cytosol]
   Genes: LK03_RS14370 or LK03_RS14365 or (LK03_RS01760 and LK03_RS01765 and LK03_RS05455 and LK03_RS01775) or LK03_RS14355

21. D-serine transport via proton symport, EC 2.A.3.1.-
   H+ [extracellular space] + D-Serine [extracellular space] <=> H+ [cytosol] + D-Serine [cytosol]
   Genes: LK03_RS08355

22. SERt2, EC 2.A.42.-.-
   L-Serine [extracellular space] + H+ [extracellular space] <=> L-Serine [cytosol] + H+ [cytosol]
   Genes: LK03_RS08355 or LK03_RS18195

23. ferrichrome transport via ABC system
   H2O [cytosol] + ATP [cytosol] + Ferrichrome [extracellular space] => ADP [cytosol] + Phosphate [cytosol] + H+ [cytosol] + Ferrichrome [cytosol]
   Genes: LK03_RS16750

24. Aspartate-H+ symport
   L-Aspartate [extracellular space] + H+ [extracellular space] <=> L-Aspartate [cytosol] + H+ [cytosol]
   Genes: LK03_RS06600

25. Gly-Cys ABC transporters, EC 3.A.1.5.-
   H2O [cytosol] + ATP [cytosol] + Gly-Cys [extracellular space] => ADP [cytosol] + Phosphate [cytosol] + H+ [cytosol] + Gly-Cys [cytosol]
   Genes: LK03_RS14370 or LK03_RS14365 or (LK03_RS01760 and LK03_RS01765 and LK03_RS05455 and LK03_RS01775) or LK03_RS14355

26. oligopeptide-transporting ATPase, EC 3.6.3.23, 3.A.1.5.-
   H2O [cytosol] + ATP [cytosol] + Gly-Gln [extracellular space] => ADP [cytosol] + Phosphate [cytosol] + H+ [cytosol] + Gly-Gln [cytosol]
   Genes: LK03_RS14370 or LK03_RS14365 or (LK03_RS01760 and LK03_RS01765 and LK03_RS05455 and LK03_RS01775) or LK03_RS14355

27. iron (III) dicitrate transport via ABC system
   H2O [cytosol] + ATP [cytosol] + 2 Citrate [extracellular space] + fe3 [extracellular space] => ADP [cytosol] + Phosphate [cytosol] + H+ [cytosol] + 2 Citrate [cytosol] + fe3 [cytosol]
   Genes: LK03_RS09130

28. ATP phosphohydrolase (vitamin B12-importing), EC 3.6.3.33
   H2O [cytosol] + ATP [cytosol] + Vitamin B12r [extracellular space] => ADP [cytosol] + Phosphate [cytosol] + H+ [cytosol] + Vitamin B12r [cytosol]
   Genes: LK03_RS07985

29. D-alanine transport via proton symport, EC 2.A.3.1.-
   H+ [extracellular space] + D-Alanine [extracellular space] <=> H+ [cytosol] + D-Alanine [cytosol]
   Genes: LK03_RS08355 or LK03_RS08355

30. cytosine transport in via proton symport
   H+ [extracellular space] + Cytosine [extracellular space] <=> H+ [cytosol] + Cytosine [cytosol]
   Genes: LK03_RS14530

31. Arsenate transporter
   Arsenate [cytosol] => Arsenate [extracellular space]
   Genes: LK03_RS16625

32. Inorganic phosphate transporter, EC 2.A.20.-.-
   Phosphate [cytosol] + H+ [cytosol] => Phosphate [extracellular space] + H+ [extracellular space]
   Genes: LK03_RS01290

33. L-tryptophan transport in via proton symport, EC 2.A.3.1.-
   L-Tryptophan [extracellular space] + H+ [extracellular space] <=> L-Tryptophan [cytosol] + H+ [cytosol]
   Genes: LK03_RS01735 and LK03_RS21030

34. Gly-Try ABC transporters, EC 3.A.1.5.-
   H2O [cytosol] + ATP [cytosol] + Gly-Tyr [extracellular space] => ADP [cytosol] + Phosphate [cytosol] + H+ [cytosol] + Gly-Tyr [cytosol]
   Genes: LK03_RS14370 or LK03_RS14365 or (LK03_RS01765 and LK03_RS01760 and LK03_RS05455 and LK03_RS01775) or LK03_RS14355

35. Proton sodium antiport
   H+ [cytosol] + Na+ [extracellular space] <=> H+ [extracellular space] + Na+ [cytosol]
   Genes: (LK03_RS05755 and LK03_RS07200) or LK03_RS06900 or LK03_RS10805 or LK03_RS10805

36. Tetradecanoate transport via proton symport
   H+ [extracellular space] + Myristic acid [extracellular space] <=> H+ [cytosol] + Myristic acid [cytosol]
   Genes: LK03_RS21355

37. cobalt transport in/out via permease (no H+)
   Co2+ [cytosol] <=> Co2+ [extracellular space]
   Genes: LK03_RS12030 and LK03_RS12725

38. L-methionine S-oxide transport via ABC system
   H2O [cytosol] + ATP [cytosol] + L-Methionine S-oxide [extracellular space] => ADP [cytosol] + Phosphate [cytosol] + H+ [cytosol] + L-Methionine S-oxide [cytosol]
   Genes: LK03_RS06480 and LK03_RS04925 and LK03_RS06475

39. Transport of a-ketoglutarate, extracellular, EC 2.A.1.6.-
   2-Oxoglutarate [extracellular space] + H+ [extracellular space] <=> 2-Oxoglutarate [cytosol] + H+ [cytosol]
   Genes: LK03_RS10480

40. oligopeptide-transporting ATPase, EC 3.6.3.23, 3.A.1.5.-
   H2O [cytosol] + ATP [cytosol] + Ala-Leu [extracellular space] => ADP [cytosol] + Phosphate [cytosol] + H+ [cytosol] + Ala-Leu [cytosol]
   Genes: LK03_RS14370 or LK03_RS14365 or (LK03_RS01765 and LK03_RS01760 and LK03_RS05455 and LK03_RS01775) or LK03_RS14355

41. nitrate-transporting ATPase, EC 3.6.3.26, 7.3.2.e
   H2O [cytosol] + ATP [cytosol] + Nitrate [extracellular space] => ADP [cytosol] + Phosphate [cytosol] + H+ [cytosol] + Nitrate [cytosol]
   Genes: LK03_RS17820 and LK03_RS17000 and LK03_RS17815

42. nitrate transport in via proton symport
   H+ [extracellular space] + Nitrate [extracellular space] <=> H+ [cytosol] + Nitrate [cytosol]
   Genes: LK03_RS17220

43. ethanolamine transport in/out via proton symport, EC 2.A.3.5.-
   H+ [extracellular space] + Aminoethanol [extracellular space] <=> H+ [cytosol] + Aminoethanol [cytosol]
   Genes: LK03_RS08090

44. cysteate transport via ABC system
   H2O [cytosol] + ATP [cytosol] + L-Cysteate [extracellular space] => ADP [cytosol] + Phosphate [cytosol] + H+ [cytosol] + L-Cysteate [cytosol]
   Genes: LK03_RS05035 and LK03_RS05030 and LK03_RS17830 and LK03_RS05045

45. oligopeptide-transporting ATPase, EC 3.6.3.23
   H2O [cytosol] + ATP [cytosol] + gly-asp-L [extracellular space] => ADP [cytosol] + Phosphate [cytosol] + H+ [cytosol] + gly-asp-L [cytosol]
   Genes: LK03_RS14370 or LK03_RS14365 or (LK03_RS01765 and LK03_RS01760 and LK03_RS05455 and LK03_RS01775) or LK03_RS14355

46. Fe(III)dicitrate-ABC transport, EC 3.6.3.34, 7.2.2.r
   H2O [cytosol] + ATP [cytosol] + Fe(III)dicitrate [extracellular space] => ADP [cytosol] + Phosphate [cytosol] + H+ [cytosol] + Fe(III)dicitrate [cytosol]
   Genes: LK03_RS09130

47. MOPS transport via ABC system
   H2O [cytosol] + ATP [cytosol] + MOPS [extracellular space] => ADP [cytosol] + Phosphate [cytosol] + H+ [cytosol] + MOPS [cytosol]
   Genes: LK03_RS05035 and LK03_RS17830 and LK03_RS05030 and LK03_RS05045

48. Hypoxanthine ion-coupled transport
   H+ [extracellular space] + HYXN [extracellular space] <=> H+ [cytosol] + HYXN [cytosol]
   Genes: LK03_RS19875 and LK03_RS08835

49. Dipeptide transport via ABC system (gly-pro-L), EC 3.A.1.5.-
   H2O [cytosol] + ATP [cytosol] + gly-pro-L [extracellular space] => ADP [cytosol] + Phosphate [cytosol] + H+ [cytosol] + gly-pro-L [cytosol]
   Genes: LK03_RS14370 or LK03_RS14365 or (LK03_RS01765 and LK03_RS01760 and LK03_RS05455 and LK03_RS01775) or LK03_RS14355

50. sulfate transport in via proton symport, EC 2.A.53.-.-
   Sulfate [extracellular space] + H+ [extracellular space] <=> Sulfate [cytosol] + H+ [cytosol]
   Genes: LK03_RS10520 and LK03_RS19330 and LK03_RS06335

51. Gly-Leu ABC transporters, EC 3.A.1.5.-
   H2O [cytosol] + ATP [cytosol] + Gly-Leu [extracellular space] => ADP [cytosol] + Phosphate [cytosol] + H+ [cytosol] + Gly-Leu [cytosol]
   Genes: LK03_RS14370 or LK03_RS14365 or (LK03_RS01760 and LK03_RS01765 and LK03_RS05455 and LK03_RS01775) or LK03_RS14355

52. TYRt6, EC 2.A.3.1.-
   H+ [extracellular space] + L-Tyrosine [extracellular space] <=> H+ [cytosol] + L-Tyrosine [cytosol]
   Genes: LK03_RS01735 and LK03_RS21030

53. O2 transport via diffusion
   O2 [extracellular space] <=> O2 [cytosol]

54. Vitamin ABC transport
   H2O [cytosol] + ATP [cytosol] + Vitamin B12 [extracellular space] => ADP [cytosol] + Phosphate [cytosol] + H+ [cytosol] + Vitamin B12 [cytosol]
   Genes: LK03_RS07985

55. choline transport via proton symport
   H+ [extracellular space] + Choline [extracellular space] <=> H+ [cytosol] + Choline [cytosol]
   Genes: LK03_RS16785 and LK03_RS18885 and LK03_RS07220 and LK03_RS05085

56. Dipeptide transport via ABC system (gly-glu)
   H2O [cytosol] + ATP [cytosol] + gly-glu-L [extracellular space] => ADP [cytosol] + Phosphate [cytosol] + H+ [cytosol] + gly-glu-L [cytosol]
   Genes: LK03_RS14370 or LK03_RS14365 or (LK03_RS01765 and LK03_RS01760 and LK03_RS05455 and LK03_RS01775) or LK03_RS14355

57. L-valine transport in via proton symport
   H+ [extracellular space] + L-Valine [extracellular space] <=> H+ [cytosol] + L-Valine [cytosol]
   Genes: LK03_RS13905

58. oligopeptide-transporting ATPase, EC 3.6.3.23, 3.A.1.5.-
   H2O [cytosol] + ATP [cytosol] + Ala-Gln [extracellular space] => ADP [cytosol] + Phosphate [cytosol] + H+ [cytosol] + Ala-Gln [cytosol]
   Genes: LK03_RS14370 or LK03_RS14365 or (LK03_RS01760 and LK03_RS01765 and LK03_RS05455 and LK03_RS01775) or LK03_RS14355

59. Uracil permease, EC 2.A.40.-.-
   H+ [extracellular space] + Uracil [extracellular space] <=> H+ [cytosol] + Uracil [cytosol]
   Genes: LK03_RS09295

60. Dipeptide transport via ABC system (met-ala), EC 3.A.1.5.-
   H2O [cytosol] + ATP [cytosol] + met-L-ala-L [extracellular space] => ADP [cytosol] + Phosphate [cytosol] + H+ [cytosol] + met-L-ala-L [cytosol]
   Genes: LK03_RS14370 or LK03_RS14365 or (LK03_RS01760 and LK03_RS01765 and LK03_RS05455 and LK03_RS01775) or LK03_RS14355

61. Dipeptide transport via ABC system (gly-asn), EC 3.A.1.5.-
   H2O [cytosol] + ATP [cytosol] + gly-asn-L [extracellular space] => ADP [cytosol] + Phosphate [cytosol] + H+ [cytosol] + gly-asn-L [cytosol]
   Genes: LK03_RS14370 or LK03_RS14365 or (LK03_RS01765 and LK03_RS01760 and LK03_RS05455 and LK03_RS01775) or LK03_RS14355

62. Octadecanoate transport via proton symport
   H+ [extracellular space] + ocdca [extracellular space] <=> H+ [cytosol] + ocdca [cytosol]
   Genes: LK03_RS21355

63. oligopeptide-transporting ATPase, EC 3.6.3.23, 3.A.1.5.-
   H2O [cytosol] + ATP [cytosol] + Ala-His [extracellular space] => ADP [cytosol] + Phosphate [cytosol] + H+ [cytosol] + Ala-His [cytosol]
   Genes: LK03_RS14370 or LK03_RS14365 or (LK03_RS01760 and LK03_RS01765 and LK03_RS05455 and LK03_RS01775) or LK03_RS14355

64. PHEt6, EC 2.A.3.1.-
   L-Phenylalanine [extracellular space] + H+ [extracellular space] <=> L-Phenylalanine [cytosol] + H+ [cytosol]
   Genes: LK03_RS01735 and LK03_RS21030

65. CO2 transporter via diffusion
   CO2 [extracellular space] <=> CO2 [cytosol]

66. transport of 4-hydroxybenzyl alcohol [extraorganism-cytosol](passive)
   4-Hydroxy-benzylalcohol [cytosol] => 4-Hydroxy-benzylalcohol [extracellular space]

67. chlorideion transport out via diffusion
   Cl- [extracellular space] => Cl- [cytosol]

68. Copper transport via ABC system
   H2O [cytosol] + ATP [cytosol] + Cu2+ [extracellular space] => ADP [cytosol] + Phosphate [cytosol] + Cu2+ [cytosol] + H+ [cytosol]
   Genes: LK03_RS08620 and LK03_RS04805 and LK03_RS19750

69. Copper-transporting ATPase, EC 3.6.3.-, 3.6.3.4, 3.A.3.-.-
   H2O [cytosol] + ATP [cytosol] + Cu2+ [cytosol] => ADP [cytosol] + Phosphate [cytosol] + Cu2+ [extracellular space] + H+ [cytosol]
   Genes: LK03_RS08620 and LK03_RS04805 and LK03_RS19750

70. Mg2+-importing ATPase, EC 3.6.3.2, 7.2.2.m
   H2O [cytosol] + ATP [cytosol] + Mg [extracellular space] => ADP [cytosol] + Phosphate [cytosol] + H+ [cytosol] + Mg [cytosol]

71. magnesium transport in/out via permease (no H+), EC 1.A.35.-.-
   Mg [cytosol] <=> Mg [extracellular space]
   Genes: LK03_RS12030 and LK03_RS12725

72. EX_pro_L_e
   L-Proline [cytosol] <=> L-Proline [extracellular space]
   Genes: LK03_RS05655 and LK03_RS21260 and LK03_RS16905

73. L-proline transport in via proton symport
   H+ [extracellular space] + L-Proline [extracellular space] <=> H+ [cytosol] + L-Proline [cytosol]
   Genes: LK03_RS05655 and LK03_RS21260 and LK03_RS16905